A KEGG organism pathway
Organism: Pigmentibacter sp. JX0631 (Prokaryotes > Bacteria > Bdellovibrionota > Pigmentibacter)
Derived from the reference map by orthology, which does not show that the pathway is active here.

[Genes]
  QEJ31_07010: M15 family metallopeptidase [K08641; EC 3.4.13.22]
  QEJ31_10725: M15 family metallopeptidase [K08641; EC 3.4.13.22]
  QEJ31_13525: hypothetical protein [K01921; EC 6.3.2.4]
  QEJ31_15160: D-alanine--D-alanine ligase [K01921; EC 6.3.2.4]
  alr (QEJ31_11335): alanine racemase [K01775; EC 5.1.1.1]
  murF (QEJ31_02825): UDP-N-acetylmuramoyl-tripeptide--D-alanyl-D-alanine ligase [K01929; EC 6.3.2.10]
  mraY (QEJ31_07560): phospho-N-acetylmuramoyl-pentapeptide-transferase [K01000; EC 2.7.8.13]
  QEJ31_05620: UDP-N-acetylglucosamine--N-acetylmuramyl-(pentapeptide) pyrophosphoryl-undecaprenol N-acetylglucosamine transferase [K02563; EC 2.4.1.227]

Name of this pathway: Vancomycin resistance - Pigmentibacter sp. JX0631
KEGG pathway pij01502
Class: Human Diseases > Drug resistance: antimicrobial
